Pathway: Glycosphingolipid biosynthesis - ganglio series - Athene cunicularia (burrowing owl)
KEGG pathway acun00604
Organism: Athene cunicularia (burrowing owl) (Eukaryotes > Animals > Birds > Strigiformes)
Projected from a reference pathway through KEGG orthologs, so not all of it need apply to this organism.
Only part of this genome's gene assignments is listed here.
Class: Metabolism > Glycan biosynthesis and metabolism

## Glycosphingolipid biosynthesis, ganglio series, LacCer => GT3 (module M00069, complete in this genome)
1. Lactosylceramide => GM3. CMP-N-acetylneuraminate + Lactosylceramide <=> CMP + GM3 (R05937, EC 2.4.3.9). Catalysed by lactosylceramide alpha-2,3-sialyltransferase (sialyltransferase 9): ST3GAL5 (113479340).
2. GM3 => GD3. CMP-N-acetylneuraminate + GM3 <=> CMP + GD3 (R05940, EC 2.4.3.8). Catalysed by alpha-N-acetylneuraminate alpha-2,8-sialyltransferase (sialyltransferase 8A): ST8SIA1 (113487646).
3. GD3 => GT3. CMP-N-acetylneuraminate + GD3 <=> CMP + GT3 (R05947, EC 2.4.3.8). Catalysed by alpha-N-acetyl-neuraminate alpha-2,8-sialyltransferase (sialyltransferase 8E): ST8SIA5 (113489616); alpha-N-acetylneuraminate alpha-2,8-sialyltransferase (sialyltransferase 8A): ST8SIA1.

## Further reactions
Asialo-GM1 => GM1b. CMP-N-acetylneuraminate + Asialo-GM1 <=> CMP + GM1b (R05957, EC 2.4.3.2). Catalysed by beta-galactoside alpha-2,3-sialyltransferase (sialyltransferase 4A): ST3GAL1 (113476242); beta-galactoside alpha-2,3-sialyltransferase (sialyltransferase 4B): ST3GAL2 (113484579).
GM1b => GD1c. CMP-N-acetylneuraminate + GM1b <=> CMP + GD1c (R05958). Catalysed by alpha-N-acetyl-neuraminate alpha-2,8-sialyltransferase (sialyltransferase 8E): ST8SIA5.
GM1b => GD1a. CMP-N-acetylneuraminate + GM1b <=> CMP + GD1a (R05959, EC 2.4.3.7). Catalysed by N-acetylgalactosaminide alpha-2,6-sialyltransferase (sialyltransferase 7C): ST6GALNAC3 (113483151); N-acetylgalactosaminide alpha-2,6-sialyltransferase (sialyltransferase 7D): ST6GALNAC4 (113486613); N-acetylgalactosaminide alpha-2,6-sialyltransferase (sialyltransferase 7E): ST6GALNAC5 (113482636); N-acetylgalactosaminide alpha-2,6-sialyltransferase (sialyltransferase 7F): ST6GALNAC6 (113486385).
GM1 => GD1a. CMP-N-acetylneuraminate + GM1 <=> CMP + GD1a (R05942, EC 2.4.3.2). Catalysed by beta-galactoside alpha-2,3-sialyltransferase (sialyltransferase 4A): ST3GAL1; beta-galactoside alpha-2,3-sialyltransferase (sialyltransferase 4B): ST3GAL2.
GD1a => GT1a. CMP-N-acetylneuraminate + GD1a <=> CMP + GT1a (R05943, EC 2.4.3.-). Catalysed by alpha-N-acetyl-neuraminate alpha-2,8-sialyltransferase (sialyltransferase 8E): ST8SIA5.
GD1a => GT1aalpha. CMP-N-acetylneuraminate + GD1a <=> CMP + GT1aalpha (R05945). Catalysed by N-acetylgalactosaminide alpha-2,6-sialyltransferase (sialyltransferase 7F): ST6GALNAC6.
GM1 => GM2. GM1 + H2O <=> GM2 + D-Galactose (R06010, EC 3.2.1.23). Catalysed by beta-galactosidase: GLB1 (113476839).
GM2 => GM3. GM2 + H2O <=> GM3 + N-Acetyl-D-galactosamine (R06004, EC 3.2.1.52). Catalysed by hexosaminidase: HEXA (113483838), HEXB (113490227).
GD1b => GT1b. CMP-N-acetylneuraminate + GD1b <=> CMP + GT1b (R05949, EC 2.4.3.2). Catalysed by beta-galactoside alpha-2,3-sialyltransferase (sialyltransferase 4A): ST3GAL1; beta-galactoside alpha-2,3-sialyltransferase (sialyltransferase 4B): ST3GAL2.
GT1b => GQ1b. CMP-N-acetylneuraminate + GT1b <=> CMP + GQ1b (R05950, EC 2.4.99.-). Catalysed by alpha-N-acetyl-neuraminate alpha-2,8-sialyltransferase (sialyltransferase 8E): ST8SIA5.
GT1b => GQ1balpha. CMP-N-acetylneuraminate + GT1b <=> CMP + GQ1balpha (R05951). Catalysed by N-acetylgalactosaminide alpha-2,6-sialyltransferase (sialyltransferase 7F): ST6GALNAC6.

## Other genes on the map
SLC33A1 (113483588): MFS transporter, PAT family, solute carrier family 33 (acetyl-CoA transportor), member 1 [K03372; EC 2.3.1.-]

## Modules complete in this genome
Glycosphingolipid biosynthesis, ganglio series, LacCer => GT3 (M00069)
